Glycolysis in Streptococcus troglodytae

Class: Carbohydrate degradation. Proteins placed by automatic annotation (unreviewed entries).

Sub-pathway: D-glyceraldehyde 3-phosphate and glycerone phosphate from D-glucose
Step 2 of 4: glucose-6-phosphate isomerase (EC 5.3.1.9). Genes: pgi (SRT_17980, A0A1L7LLM6)
  alpha-D-glucose 6-phosphate = beta-D-fructose 6-phosphate [RHEA:11816]
Step 3 of 4: 6-phosphofructokinase (EC 2.7.1.11). Genes: pfk (SRT_08520, A0A1L7LIU4)
  beta-D-fructose 6-phosphate + ATP = beta-D-fructose 1,6-bisphosphate + ADP + H(+) [RHEA:16109]

Sub-pathway: D-glyceraldehyde 3-phosphate from glycerone phosphate
Step 1 of 1: triose-phosphate isomerase (EC 5.3.1.1). Genes: tpiA (SRT_14100, A0A1L7LKF9)
  D-glyceraldehyde 3-phosphate = dihydroxyacetone phosphate [RHEA:18585]

Sub-pathway: pyruvate from D-glyceraldehyde 3-phosphate
Step 2 of 5: phosphoglycerate kinase (EC 2.7.2.3). Genes: pgk (SRT_17430, A0A1L7LLB7)
  (2R)-3-phosphoglycerate + ATP = (2R)-3-phospho-glyceroyl phosphate + ADP [RHEA:14801]
Step 3 of 5: phosphoglycerate mutase (2,3-diphosphoglycerate-dependent) (EC 5.4.2.11); phosphoglycerate mutase (2,3-diphosphoglycerate-independent) (EC 5.4.2.12). Genes: pmgY (SRT_15240, A0A1L7LKN4)
  (2R)-2-phosphoglycerate = (2R)-3-phosphoglycerate [RHEA:15901]
Step 4 of 5: phosphopyruvate hydratase (EC 4.2.1.11). Genes: eno (SRT_08080, A0A1L7LIU9)
  (2R)-2-phosphoglycerate = phosphoenolpyruvate + H2O [RHEA:10164]
Step 5 of 5: pyruvate kinase (EC 2.7.1.40). Genes: pykF (SRT_08530, A0A1L7LIS7)
  pyruvate + ATP = phosphoenolpyruvate + ADP + H(+) [RHEA:18157]
